One subsystem of Gut microbiome atlas model msp_0441, a genome-scale metabolic model of unclassified Roseburia (metagenomic species pangenome msp_0441): 10 reactions.
The model file names no subsystems; reactions are grouped by the subsystem or pathway that their identifiers have in BiGG, VMH, KEGG or MetaCyc, so a group may be only a fragment of its pathway.

reaction | equation | compartment | EC | gene rule | PMID
1-(5-Phospho-D-ribosyl)-ATP:pyrophosphate phosphoribosyl-transferase | ATP + PRPP -> PPi + Phosphoribosyl-ATP | cytosol | 2.4.2.17 | - | -
Phosphoribosyl-ATP pyrophosphohydrolase | H2O + Phosphoribosyl-ATP -> PPi + Phosphoribosyl-AMP | cytosol | 3.6.1.31 | - | -
1-(5-phospho-D-ribosyl)-AMP 1,6-hydrolase | H2O + Phosphoribosyl-AMP <-> phosphoribosylformiminoaicar-phosphate | cytosol | 3.5.4.19 | - | -
N-(5'-Phospho-D-ribosylformimino)-5-amino-1- | phosphoribosylformiminoaicar-phosphate <-> phosphoribulosylformimino-AICAR-phosphate | cytosol | 5.3.1.16 | - | -
Imidazole-glycerol-3-phosphate synthase | L-Glutamine + phosphoribulosylformimino-AICAR-phosphate -> L-Glutamate + H+ + D-erythro-imidazol-glycerol-phosphate + AICAR | cytosol | 2.4.2.-, 4.1.3.-, 4.3.2.10 | - | -
5-Amino-2-oxopentanoate:2-oxoglutarate aminotransferase | 2-Oxoglutarate + L-histidinol-phosphate <-> L-Glutamate + imidazole acetol-phosphate | cytosol | 2.6.1.9 | - | -
D-erythro-1-(Imidazol-4-yl)glycerol 3-phosphate hydro-lyase | D-erythro-imidazol-glycerol-phosphate -> H2O + imidazole acetol-phosphate | cytosol | 4.2.1.19 | - | -
L-Histidine:beta-alanine ligase (AMP-forming) | ATP + beta-Alanine + L-Histidine -> PPi + AMP + Carnosine | cytosol | 6.3.2.11 | - | -
L-Histidinol-phosphate phosphohydrolase | H2O + L-histidinol-phosphate -> Phosphate + H+ + L-Histidinol | cytosol | 3.1.3.15 | - | -
N(pai)-Methyl-L-histidine:beta-alanine ligase (AMP-forming) | ATP + beta-Alanine + 1-Methylhistidine -> PPi + AMP + Anserine | cytosol | 3.4.13.20, 6.3.2.11 | - | -

Subsystem: Histidine metabolism